Inositol phosphate metabolism in Vescimonas coprocola
Subsystem of 2714355.3 (emmamglass/ProbioticsAndWomensHealth), a genome-scale metabolic model of Vescimonas coprocola. It holds 3 reactions and 2 genes.
The model file names no subsystems; reactions are grouped by the subsystem or pathway that their identifiers have in BiGG, VMH, KEGG or MetaCyc, so a group may be only a fragment of its pathway.
Identifiers like far:ABE41_017515 are KEGG genes, often of other species, which seem to stand in for this genome's matching genes.

1. D-Chiro-Inositol:Nad+ Oxidoreductase (rxn16798_c), EC 1.1.1.18, 1.1.1.369
   (+)-chiro-inositol + NAD <-> (2R,3R,4S,5S,6R)-2,3,4,5,6-pentahydroxycyclohexanone + NADH + H+  (cytosol)
   Genes: far:ABE41_017515

2. 1D-myo-Inositol 1-phosphate phosphohydrolase (rxn30897_c), EC 3.1.3.25
   Inositol 1-phosphate + H2O -> Phosphate + L-Inositol  (cytosol)
   Genes: cct:CC1_06700

3. 1D-myo-Inositol 4-phosphate phosphohydrolase (rxn28169_c), EC 3.1.3.25
   Inositol 4-phosphate + H2O -> Phosphate + L-Inositol  (cytosol)
   Genes: cct:CC1_06700

Genes: far:ABE41_017515, cct:CC1_06700